Elizabethkingia anophelis AWYL_1
================================

Carbohydrate-active enzymes of this genome, by CAZy family (locus or protein name [GenBank protein]).
Taxonomy ID: 1117645
Lineage: cellular organisms; Bacteria; Pseudomonadati; FCB group; Bacteroidota/Chlorobiota group; Bacteroidota; Flavobacteriia; Flavobacteriales; Weeksellaceae; Elizabethkingia
Glycoside Hydrolases (GH) in 63 proteins; GlycosylTransferases (GT) in 44 proteins; Polysaccharide Lyases (PL) in 3 proteins; Carbohydrate Esterases (CE) in 3 proteins; Carbohydrate-Binding Modules (CBM) in 10 proteins

GH1 (1): QFB79_02815 [WGL70295.1]
GH2 (4): QFB79_06360 [WGL70973.1]; QFB79_14335 [WGL69058.1]; QFB79_02195 [WGL70176.1]; QFB79_07265 [WGL71140.1]
GH3 (5): QFB79_04765 [WGL70674.1]; QFB79_05435 (BglX) [WGL70801.1]; QFB79_02940 [WGL70320.1]; QFB79_06115 [WGL70926.1]; QFB79_13945 [WGL68982.1]
GH5+CBM6 (1): QFB79_01235 [WGL69994.1]
GH13 (2): QFB79_06665 [WGL71033.1]; QFB79_14460 [WGL69082.1]
GH16 (1): QFB79_15620 [WGL69308.1]
GH18 (5): QFB79_12255 [WGL68655.1]; QFB79_04495 [WGL70620.1]; QFB79_15160 [WGL69221.1]; QFB79_12260 [WGL68656.1]; QFB79_06375 [WGL70976.1]
GH18+CE4+GT2 (1): QFB79_01025 [WGL69952.1]
GH19 (1): QFB79_12085 [WGL68621.1]
GH20 (4): QFB79_16035 [WGL69389.1]; QFB79_01415 [WGL70025.1]; QFB79_14290 [WGL69049.1]; QFB79_10255 [WGL68270.1]
GH23 (1): QFB79_15515 [WGL69287.1]
GH25 (1): QFB79_11735 [WGL68554.1]
GH27 (1): QFB79_15230 [WGL69235.1]
GH29 (6): QFB79_02945 [WGL70321.1]; QFB79_02190 [WGL70175.1]; QFB79_14350 [WGL69061.1]; QFB79_09005 [WGL68033.1]; QFB79_05625 [WGL70836.1]; QFB79_17720 [WGL69710.1]
GH31+CBM32 (1): QFB79_16960 [WGL69565.1]
GH35 (1): QFB79_07085 [WGL71104.1]
GH36 (1): QFB79_15260 [WGL69241.1]
GH37 (1): QFB79_01775 [WGL70093.1]
GH43+CBM32 (1): QFB79_17235 [WGL69615.1]
GH63 (1): QFB79_16815 [WGL69536.1]
GH65 (1): QFB79_01830 [WGL70104.1]
GH73 (1): QFB79_02145 [WGL70166.1]
GH73+CBM50+CBM50 (1): QFB79_11990 [WGL68605.1]
GH88 (1): QFB79_15280 [WGL69245.1]
GH89 (1): QFB79_06050 [WGL70914.1]
GH92 (3): QFB79_16640 [WGL69503.1]; QFB79_06065 [WGL71458.1]; QFB79_10995 [WGL68409.1]
GH95 (2): QFB79_06325 [WGL70966.1]; QFB79_12415 [WGL68687.1]
GH97 (2): QFB79_07620 [WGL71208.1]; QFB79_16820 [WGL69537.1]
GH109 (1): QFB79_02000 [WGL70137.1]
GH123 (1): QFB79_14275 [WGL69046.1]
GH125 (1): QFB79_16685 [WGL69512.1]
GH130 (2): QFB79_00090 [WGL69770.1]; QFB79_00515 [WGL69855.1]
GH144 (1): QFB79_05440 [WGL70802.1]
GH154 (1): QFB79_14560 [WGL69102.1]
GH171 (1): QFB79_13530 [WGL68905.1]
GHnc (1): QFB79_06925 [WGL71073.1]
GT1 (1): QFB79_10695 [WGL68357.1]
GT2 (13): QFB79_10305 [WGL68280.1]; QFB79_05330 [WGL71453.1]; QFB79_02240 [WGL70185.1]; QFB79_16745 [WGL69523.1]; QFB79_05290 [WGL70775.1]; QFB79_03640 [WGL70456.1]; QFB79_05320 [WGL70781.1]; QFB79_15255 [WGL69240.1]; QFB79_02690 [WGL70270.1]; QFB79_17470 [WGL69661.1]; QFB79_10275 [WGL68274.1]; QFB79_09835 [WGL68193.1]; QFB79_10300 [WGL68279.1]
GT4 (10): QFB79_06120 (BshA) [WGL70927.1]; QFB79_05155 [WGL70749.1]; QFB79_02075 [WGL70152.1]; QFB79_05165 [WGL70751.1]; QFB79_05275 [WGL70772.1]; QFB79_05170 [WGL70752.1]; QFB79_10310 [WGL68281.1]; QFB79_05280 [WGL70773.1]; QFB79_17480 [WGL69663.1]; QFB79_05270 [WGL70771.1]
GT5 (2): QFB79_16700 [WGL69514.1]; QFB79_05020 (fragment) [WGL70723.1]
GT8 (1): QFB79_05315 [WGL70780.1]
GT14 (2): QFB79_05305 [WGL70778.1]; QFB79_05300 [WGL70777.1]
GT19 (1): QFB79_10555 (LpxB) [WGL68329.1]
GT28 (1): QFB79_09405 (MurG) [WGL68110.1]
GT30 (1): QFB79_10415 [WGL68302.1]
GT32 (3): QFB79_16955 [WGL69564.1]; QFB79_03855 [WGL70497.1]; QFB79_05310 [WGL70779.1]
GT35 (1): QFB79_14255 (GlgP) [WGL69042.1]
GT51 (2): QFB79_08430 [WGL71367.1]; QFB79_02505 (MtgA) [WGL70236.1]
GT119 (2): QFB79_09400 [WGL68109.1]; QFB79_08805 (RodA) [WGL71437.1]
GT129 (1): QFB79_05285 [WGL70774.1]
GTnc (2): QFB79_05335 [WGL70783.1]; QFB79_04730 [WGL70667.1]
PL8 (2): QFB79_04580 [WGL70637.1]; QFB79_04575 [WGL70636.1]
PL35 (1): QFB79_04565 [WGL70634.1]
CE11 (1): QFB79_03270 [WGL70384.1]
CE14 (1): QFB79_10465 (Bshb1) [WGL68312.1]
CBM13 (1): QFB79_16335 [WGL69444.1]
CBM20+CBM20+GH77 (1): QFB79_10685 [WGL68355.1]
CBM32 (1): QFB79_15950 [WGL69372.1]
CBM48+GH13 (1): QFB79_16695 (GlgB) [WGL71488.1]
CBM50+CBM50+CBM50+CBM50 (1): QFB79_07520 [WGL71189.1]
CBMnc (1): QFB79_06385 [WGL70978.1]